Transport, Inner Membrane in Ezakiella massiliensis Marseille P2951
Subsystem of EMBL GEMs Ezakiella massiliensis Marseille P2951, a genome-scale metabolic model of Ezakiella massiliensis Marseille P2951. It holds 71 reactions and 30 genes.
The model file names no subsystems; reactions are grouped by the subsystem or pathway that their identifiers have in BiGG, VMH, KEGG or MetaCyc, so a group may be only a fragment of its pathway.

1. 1,2 diacylglycerol transport via flipping (periplasm to cytoplasm, n-C12:0)
   1,2-Diacyl-sn-glycerol (didodecanoyl, n-C12:0) [periplasm] -> 1,2-Diacyl-sn-glycerol (didodecanoyl, n-C12:0) [cytosol]

2. 1,2 diacylglycerol transport via flipping (periplasm to cytoplasm, n-C14:0)
   1,2-Diacyl-sn-glycerol (ditetradecanoyl, n-C14:0) [periplasm] -> 1,2-Diacyl-sn-glycerol (ditetradecanoyl, n-C14:0) [cytosol]

3. 1,2 diacylglycerol transport via flipping (periplasm to cytoplasm, n-C14:1)
   1,2-Diacyl-sn-glycerol (ditetradec-7-enoyl, n-C14:1) [periplasm] -> 1,2-Diacyl-sn-glycerol (ditetradec-7-enoyl, n-C14:1) [cytosol]

4. 1,2 diacylglycerol transport via flipping (periplasm to cytoplasm, n-C16:0)
   1,2-Diacyl-sn-glycerol (dihexadecanoyl, n-C16:0) [periplasm] -> 1,2-Diacyl-sn-glycerol (dihexadecanoyl, n-C16:0) [cytosol]

5. 1,2 diacylglycerol transport via flipping (periplasm to cytoplasm, n-C16:1)
   1,2-Diacyl-sn-glycerol (dihexadec-9-enoyl, n-C16:1) [periplasm] -> 1,2-Diacyl-sn-glycerol (dihexadec-9-enoyl, n-C16:1) [cytosol]

6. 1,2 diacylglycerol transport via flipping (periplasm to cytoplasm, n-C18:0)
   1,2-Diacyl-sn-glycerol (dioctadecanoyl, n-C18:0) [periplasm] -> 1,2-Diacyl-sn-glycerol (dioctadecanoyl, n-C18:0) [cytosol]

7. 1,2 diacylglycerol transport via flipping (periplasm to cytoplasm, n-C18:1)
   1,2-Diacyl-sn-glycerol (dioctadec-11-enoyl, n-C18:1) [periplasm] -> 1,2-Diacyl-sn-glycerol (dioctadec-11-enoyl, n-C18:1) [cytosol]

8. 2-Acyl-sn-glycero-3-phosphatidate (n-C12:0) transporter via facilitated diffusion (periplasm)
   2-dodecanoyl-sn-glycerol 3-phosphate [periplasm] -> 2-dodecanoyl-sn-glycerol 3-phosphate [cytosol]

9. 2-Acyl-sn-glycero-3-phosphatidate (n-C14:0) transporter via facilitated diffusion (periplasm)
   2-tetradecanoyl-sn-glycerol 3-phosphate [periplasm] -> 2-tetradecanoyl-sn-glycerol 3-phosphate [cytosol]

10. 2-Acyl-sn-glycero-3-phosphatidate (n-C16:0) transporter via facilitated diffusion (periplasm)
   2-hexadecanoyl-sn-glycerol 3-phosphate [periplasm] -> 2-hexadecanoyl-sn-glycerol 3-phosphate [cytosol]

11. 2-Acyl-sn-glycero-3-phosphatidate (n-C16:1) transporter via facilitated diffusion (periplasm)
   2-hexadec-9-enoyl-sn-glycerol 3-phosphate [periplasm] -> 2-hexadec-9-enoyl-sn-glycerol 3-phosphate [cytosol]

12. 2-Acyl-sn-glycero-3-phosphatidate (n-C18:0) transporter via facilitated diffusion (periplasm)
   2-octadecanoyl-sn-glycerol 3-phosphate [periplasm] -> 2-octadecanoyl-sn-glycerol 3-phosphate [cytosol]

13. 2-Acyl-sn-glycero-3-phosphatidate (n-C18:1) transporter via facilitated diffusion (periplasm)
   2-octadec-11-enoyl-sn-glycerol 3-phosphate [periplasm] -> 2-octadec-11-enoyl-sn-glycerol 3-phosphate [cytosol]

14. 2-Acyl-sn-glycero-3-phosphoethanolamine (n-C12:0) transporter via facilitated diffusion (periplasm)
   2-Acyl-sn-glycero-3-phosphoethanolamine (n-C12:0) [periplasm] -> 2-Acyl-sn-glycero-3-phosphoethanolamine (n-C12:0) [cytosol]

15. 2-Acyl-sn-glycero-3-phosphoethanolamine (n-C14:1) transporter via facilitated diffusion (periplasm)
   2-Acyl-sn-glycero-3-phosphoethanolamine (n-C14:1) [periplasm] -> 2-Acyl-sn-glycero-3-phosphoethanolamine (n-C14:1) [cytosol]

16. 2-Acyl-sn-glycero-3-phosphoglycerol (n-C14:0) transporter via facilitated diffusion (periplasm)
   2-Acyl-sn-glycero-3-phosphoglycerol (n-C14:0) [periplasm] -> 2-Acyl-sn-glycero-3-phosphoglycerol (n-C14:0) [cytosol]

17. 4-hydroxy-L-threonine transport
   H+ [periplasm] + 4-Hydroxy-L-threonine [periplasm] <-> 4-Hydroxy-L-threonine [cytosol] + H+ [cytosol]

18. Adenine transport via proton symport (reversible) (periplasm)
   Adenine [periplasm] + H+ [periplasm] <-> Adenine [cytosol] + H+ [cytosol]
   Genes: WP_075573425.1

19. D-alanyl-D-alanine (DalaDala) transport via ABC system (periplasm)
   ATP [cytosol] + H2O [cytosol] + D-Alanyl-D-alanine [periplasm] -> ADP [cytosol] + D-Alanyl-D-alanine [cytosol] + H+ [cytosol] + Phosphate [cytosol]
   Genes: (WP_075573443.1 and WP_075573444.1 and WP_075573445.1 and WP_075574758.1 and WP_075574759.1) or (WP_075573444.1 and WP_075573445.1 and WP_075574755.1 and WP_075574758.1 and WP_075574759.1)

20. L-alanine transport in via sodium symport (periplasm)
   L-Alanine [periplasm] + Sodium [periplasm] -> L-Alanine [cytosol] + Sodium [cytosol]
   Genes: WP_075574634.1

21. L-Cysteinylglycine (Cys-Gly) transport via ABC system (periplasm)
   ATP [cytosol] + H2O [cytosol] + Cys-Gly [periplasm] -> ADP [cytosol] + Cys-Gly [cytosol] + H+ [cytosol] + Phosphate [cytosol]
   Genes: (WP_075573443.1 and WP_075573444.1 and WP_075573445.1 and WP_075574758.1 and WP_075574759.1) or (WP_075573444.1 and WP_075573445.1 and WP_075574755.1 and WP_075574758.1 and WP_075574759.1)

22. Chitobiose transport via PEP:Pyr PTS (periplasm)
   Phosphoenolpyruvate [cytosol] + N,N'-diacetylchitobiose [periplasm] -> Diacetylchitobiose-6-phosphate [cytosol] + Pyruvate [cytosol]
   Genes: WP_075573891.1

23. Copper transport via ABC system (periplasm), EC 3.6.3.4
   ATP [cytosol] + H2O [cytosol] + Cu2+ [periplasm] -> ADP [cytosol] + Cu2+ [cytosol] + H+ [cytosol] + Phosphate [cytosol]
   Genes: WP_075574621.1 and WP_075574622.1 and WP_075574884.1

24. D-alanine transport in via proton symport (periplasm)
   D-Alanine [periplasm] + H+ [periplasm] -> D-Alanine [cytosol] + H+ [cytosol]

25. 2-dehydro-3-deoxy-D-gluconate transport via proton symport, reversible (periplasm)
   2-Dehydro-3-deoxy-D-gluconate [periplasm] + H+ [periplasm] <-> 2-Dehydro-3-deoxy-D-gluconate [cytosol] + H+ [cytosol]
   Genes: WP_075574055.1

26. Iron (II) transport via ABC system (GTP) (periplasm)
   GTP [cytosol] + H2O [cytosol] + Fe2+ [periplasm] -> Fe2+ [cytosol] + GDP [cytosol] + H+ [cytosol] + Phosphate [cytosol]
   Genes: WP_075574017.1

27. Iron (III) transport via ABC system (GTP) (periplasm)
   GTP [cytosol] + H2O [cytosol] + Fe3+ [periplasm] -> Fe3+ [cytosol] + GDP [cytosol] + H+ [cytosol] + Phosphate [cytosol]
   Genes: WP_075574017.1

28. Enterochelin transport2 via ABC system periplasm
   ATP [cytosol] + Enterochelin [cytosol] + H2O [cytosol] -> ADP [cytosol] + H+ [cytosol] + Phosphate [cytosol] + Enterochelin [periplasm]
   Genes: WP_075573757.1

29. D-glucosamine transport via PEP:Pyr PTS (periplasm)
   Phosphoenolpyruvate [cytosol] + D-Glucosamine [periplasm] -> D-Glucosamine 6-phosphate [cytosol] + Pyruvate [cytosol]

30. D-glucuronate transport via proton symport, reversible (periplasm)
   D-Glucuronate [periplasm] + H+ [periplasm] <-> D-Glucuronate [cytosol] + H+ [cytosol]
   Genes: WP_075574055.1

31. Na+/glutamate symport (periplasm)
   L-Glutamate [periplasm] + Sodium [periplasm] -> L-Glutamate [cytosol] + Sodium [cytosol]
   Genes: WP_075574074.1

32. Glycerol transport via channel (periplasm)
   Glycerol [cytosol] <-> Glycerol [periplasm]
   Genes: none (spontaneous)

33. Glycine transport in via sodium symport (periplasm)
   Glycine [periplasm] + Sodium [periplasm] -> Glycine [cytosol] + Sodium [cytosol]
   Genes: WP_075574634.1

34. H2O transport via diffusion (periplasm)
   H2O [periplasm] <-> H2O [cytosol]
   Genes: none (spontaneous)

35. L-methionine transport via ABC system (periplasm)
   ATP [cytosol] + H2O [cytosol] + L-Methionine [periplasm] -> ADP [cytosol] + H+ [cytosol] + L-Methionine [cytosol] + Phosphate [cytosol]
   Genes: (WP_075574785.1 and WP_075574786.1) or (WP_075574785.1 and WP_075574786.1 and WP_075574787.1)

36. Phosphatidate transport via ABC system (n-C12:0, periplasm)
   ATP [cytosol] + H2O [cytosol] + 1,2-didodecanoyl-sn-glycerol 3-phosphate [cytosol] -> ADP [cytosol] + H+ [cytosol] + Phosphate [cytosol] + 1,2-didodecanoyl-sn-glycerol 3-phosphate [periplasm]
   Genes: WP_075574579.1 or WP_075574580.1

37. Phosphatidate transport via ABC system (n-C14:0, periplasm)
   ATP [cytosol] + H2O [cytosol] + 1,2-ditetradecanoyl-sn-glycerol 3-phosphate [cytosol] -> ADP [cytosol] + H+ [cytosol] + Phosphate [cytosol] + 1,2-ditetradecanoyl-sn-glycerol 3-phosphate [periplasm]
   Genes: WP_075574579.1 or WP_075574580.1

38. Phosphatidate transport via ABC system (n-C14:1, periplasm)
   ATP [cytosol] + H2O [cytosol] + 1,2-ditetradec-7-enoyl-sn-glycerol 3-phosphate [cytosol] -> ADP [cytosol] + H+ [cytosol] + Phosphate [cytosol] + 1,2-ditetradec-7-enoyl-sn-glycerol 3-phosphate [periplasm]
   Genes: WP_075574579.1 or WP_075574580.1

39. Phosphatidate transport via ABC system (n-C16:0, periplasm)
   ATP [cytosol] + H2O [cytosol] + 1,2-dihexadecanoyl-sn-glycerol 3-phosphate [cytosol] -> ADP [cytosol] + H+ [cytosol] + Phosphate [cytosol] + 1,2-dihexadecanoyl-sn-glycerol 3-phosphate [periplasm]
   Genes: WP_075574579.1 or WP_075574580.1

40. Phosphatidate transport via ABC system (n-C16:1, periplasm)
   ATP [cytosol] + H2O [cytosol] + 1,2-dihexadec-9-enoyl-sn-glycerol 3-phosphate [cytosol] -> ADP [cytosol] + H+ [cytosol] + Phosphate [cytosol] + 1,2-dihexadec-9-enoyl-sn-glycerol 3-phosphate [periplasm]
   Genes: WP_075574579.1 or WP_075574580.1

41. Phosphatidate transport via ABC system (n-C18:0, periplasm)
   ATP [cytosol] + H2O [cytosol] + 1,2-dioctadecanoyl-sn-glycerol 3-phosphate [cytosol] -> ADP [cytosol] + H+ [cytosol] + Phosphate [cytosol] + 1,2-dioctadecanoyl-sn-glycerol 3-phosphate [periplasm]
   Genes: WP_075574579.1 or WP_075574580.1

42. Phosphatidate transport via ABC system (n-C18:1, periplasm)
   ATP [cytosol] + H2O [cytosol] + 1,2-dioctadec-11-enoyl-sn-glycerol 3-phosphate [cytosol] -> ADP [cytosol] + H+ [cytosol] + Phosphate [cytosol] + 1,2-dioctadec-11-enoyl-sn-glycerol 3-phosphate [periplasm]
   Genes: WP_075574579.1 or WP_075574580.1

43. Phosphatidylethanolamine transport via ABC system (n-C12:0, periplasm)
   ATP [cytosol] + H2O [cytosol] + Phosphatidylethanolamine (didodecanoyl, n-C12:0) [cytosol] -> ADP [cytosol] + H+ [cytosol] + Phosphate [cytosol] + Phosphatidylethanolamine (didodecanoyl, n-C12:0) [periplasm]
   Genes: WP_075574579.1 or WP_075574580.1

44. Phosphatidylethanolamine transport via ABC system (n-C14:0, periplasm)
   ATP [cytosol] + H2O [cytosol] + Phosphatidylethanolamine (ditetradecanoyl, n-C14:0) [cytosol] -> ADP [cytosol] + H+ [cytosol] + Phosphate [cytosol] + Phosphatidylethanolamine (ditetradecanoyl, n-C14:0) [periplasm]
   Genes: WP_075574579.1 or WP_075574580.1

45. Phosphatidylethanolamine transport via ABC system (n-C14:1, periplasm)
   ATP [cytosol] + H2O [cytosol] + Phosphatidylethanolamine (ditetradec-7-enoyl, n-C14:1) [cytosol] -> ADP [cytosol] + H+ [cytosol] + Phosphate [cytosol] + Phosphatidylethanolamine (ditetradec-7-enoyl, n-C14:1) [periplasm]
   Genes: WP_075574579.1 or WP_075574580.1

46. Phosphatidylethanolamine transport via ABC system (n-C16:0, periplasm)
   ATP [cytosol] + H2O [cytosol] + Phosphatidylethanolamine (dihexadecanoyl, n-C16:0) [cytosol] -> ADP [cytosol] + H+ [cytosol] + Phosphate [cytosol] + Phosphatidylethanolamine (dihexadecanoyl, n-C16:0) [periplasm]
   Genes: WP_075574579.1 or WP_075574580.1

47. Phosphatidylethanolamine transport via ABC system (n-C18:0, periplasm)
   ATP [cytosol] + H2O [cytosol] + Phosphatidylethanolamine (dioctadecanoyl, n-C18:0) [cytosol] -> ADP [cytosol] + H+ [cytosol] + Phosphate [cytosol] + Phosphatidylethanolamine (dioctadecanoyl, n-C18:0) [periplasm]
   Genes: WP_075574579.1 or WP_075574580.1

48. Phosphatidylethanolamine transport via ABC system (n-C18:1, periplasm)
   ATP [cytosol] + H2O [cytosol] + Phosphatidylethanolamine (dioctadec-11-enoyl, n-C18:1) [cytosol] -> ADP [cytosol] + H+ [cytosol] + Phosphate [cytosol] + Phosphatidylethanolamine (dioctadec-11-enoyl, n-C18:1) [periplasm]
   Genes: WP_075574579.1 or WP_075574580.1

49. Phosphatidylglycerol transport via ABC system (n-C12:0, periplasm)
   ATP [cytosol] + H2O [cytosol] + Phosphatidylglycerol (didodecanoyl, n-C12:0) [cytosol] -> ADP [cytosol] + H+ [cytosol] + Phosphate [cytosol] + Phosphatidylglycerol (didodecanoyl, n-C12:0) [periplasm]
   Genes: WP_075574579.1 or WP_075574580.1

50. Phosphatidylglycerol transport via ABC system (n-C14:0, periplasm)
   ATP [cytosol] + H2O [cytosol] + Phosphatidylglycerol (ditetradecanoyl, n-C14:0) [cytosol] -> ADP [cytosol] + H+ [cytosol] + Phosphate [cytosol] + Phosphatidylglycerol (ditetradecanoyl, n-C14:0) [periplasm]
   Genes: WP_075574579.1 or WP_075574580.1

51. Phosphatidylglycerol transport via ABC system (n-C14:1, periplasm)
   ATP [cytosol] + H2O [cytosol] + Phosphatidylglycerol (ditetradec-7-enoyl, n-C14:1) [cytosol] -> ADP [cytosol] + H+ [cytosol] + Phosphate [cytosol] + Phosphatidylglycerol (ditetradec-7-enoyl, n-C14:1) [periplasm]
   Genes: WP_075574579.1 or WP_075574580.1

52. Phosphatidylglycerol transport via ABC system (n-C16:0, periplasm)
   ATP [cytosol] + H2O [cytosol] + Phosphatidylglycerol (dihexadecanoyl, n-C16:0) [cytosol] -> ADP [cytosol] + H+ [cytosol] + Phosphate [cytosol] + Phosphatidylglycerol (dihexadecanoyl, n-C16:0) [periplasm]
   Genes: WP_075574579.1 or WP_075574580.1

53. Phosphatidylglycerol transport via ABC system (n-C16:1, periplasm)
   ATP [cytosol] + H2O [cytosol] + Phosphatidylglycerol (dihexadec-9-enoyl, n-C16:1) [cytosol] -> ADP [cytosol] + H+ [cytosol] + Phosphate [cytosol] + Phosphatidylglycerol (dihexadec-9-enoyl, n-C16:1) [periplasm]
   Genes: WP_075574579.1 or WP_075574580.1

54. Phosphatidylglycerol transport via ABC system (n-C18:0, periplasm)
   ATP [cytosol] + H2O [cytosol] + Phosphatidylglycerol (dioctadecanoyl, n-C18:0) [cytosol] -> ADP [cytosol] + H+ [cytosol] + Phosphate [cytosol] + Phosphatidylglycerol (dioctadecanoyl, n-C18:0) [periplasm]
   Genes: WP_075574579.1 or WP_075574580.1

55. Phosphatidylglycerol transport via ABC system (n-C18:1, periplasm)
   ATP [cytosol] + H2O [cytosol] + Phosphatidylglycerol (dioctadec-11-enoyl, n-C18:1) [cytosol] -> ADP [cytosol] + H+ [cytosol] + Phosphate [cytosol] + Phosphatidylglycerol (dioctadec-11-enoyl, n-C18:1) [periplasm]
   Genes: WP_075574579.1 or WP_075574580.1

56. Phosphatidylglycerophosphate transport via ABC system (n-C12:0, periplasm)
   ATP [cytosol] + H2O [cytosol] + Phosphatidylglycerophosphate (didodecanoyl, n-C12:0) [cytosol] -> ADP [cytosol] + H+ [cytosol] + Phosphate [cytosol] + Phosphatidylglycerophosphate (didodecanoyl, n-C12:0) [periplasm]
   Genes: WP_075574579.1 or WP_075574580.1

57. Phosphatidylglycerophosphate transport via ABC system (n-C14:0, periplasm)
   ATP [cytosol] + H2O [cytosol] + Phosphatidylglycerophosphate (ditetradecanoyl, n-C14:0) [cytosol] -> ADP [cytosol] + H+ [cytosol] + Phosphate [cytosol] + Phosphatidylglycerophosphate (ditetradecanoyl, n-C14:0) [periplasm]
   Genes: WP_075574579.1 or WP_075574580.1

58. Phosphatidylglycerophosphate transport via ABC system (n-C14:1, periplasm)
   ATP [cytosol] + H2O [cytosol] + Phosphatidylglycerophosphate (ditetradec-7-enoyl, n-C14:1) [cytosol] -> ADP [cytosol] + H+ [cytosol] + Phosphate [cytosol] + Phosphatidylglycerophosphate (ditetradec-7-enoyl, n-C14:1) [periplasm]
   Genes: WP_075574579.1 or WP_075574580.1

59. Phosphatidylglycerophosphate transport via ABC system (n-C16:0, periplasm)
   ATP [cytosol] + H2O [cytosol] + Phosphatidylglycerophosphate (dihexadecanoyl, n-C16:0) [cytosol] -> ADP [cytosol] + H+ [cytosol] + Phosphate [cytosol] + Phosphatidylglycerophosphate (dihexadecanoyl, n-C16:0) [periplasm]
   Genes: WP_075574579.1 or WP_075574580.1

60. Phosphatidylglycerophosphate transport via ABC system (n-C16:1, periplasm)
   ATP [cytosol] + H2O [cytosol] + Phosphatidylglycerophosphate (dihexadec-9-enoyl, n-C16:1) [cytosol] -> ADP [cytosol] + H+ [cytosol] + Phosphate [cytosol] + Phosphatidylglycerophosphate (dihexadec-9-enoyl, n-C16:1) [periplasm]
   Genes: WP_075574579.1 or WP_075574580.1

61. Phosphatidylglycerophosphate transport via ABC system (n-C18:0, periplasm)
   ATP [cytosol] + H2O [cytosol] + Phosphatidylglycerophosphate (dioctadecanoyl, n-C18:0) [cytosol] -> ADP [cytosol] + H+ [cytosol] + Phosphate [cytosol] + Phosphatidylglycerophosphate (dioctadecanoyl, n-C18:0) [periplasm]
   Genes: WP_075574579.1 or WP_075574580.1

62. Phosphatidylglycerophosphate transport via ABC system (n-C18:1, periplasm)
   ATP [cytosol] + H2O [cytosol] + Phosphatidylglycerophosphate (dioctadec-11-enoyl, n-C18:1) [cytosol] -> ADP [cytosol] + H+ [cytosol] + Phosphate [cytosol] + Phosphatidylglycerophosphate (dioctadec-11-enoyl, n-C18:1) [periplasm]
   Genes: WP_075574579.1 or WP_075574580.1

63. Protoheme transport via ABC system (periplasm), EC 3.6.3.41
   ATP [cytosol] + H2O [cytosol] + Protoheme [cytosol] -> ADP [cytosol] + H+ [cytosol] + Phosphate [cytosol] + Protoheme [periplasm]
   Genes: WP_075573594.1 and WP_075573595.1 and WP_075573597.1

64. L-phenylalanine reversible transport via proton symport (periplasm)
   H+ [periplasm] + L-Phenylalanine [periplasm] <-> H+ [cytosol] + L-Phenylalanine [cytosol]

65. Inorganic diphosphatase (one proton translocation) (periplasm), EC 3.6.1.1
   H2O [cytosol] + Diphosphate [cytosol] -> 2 Phosphate [cytosol] + H+ [periplasm]
   Genes: WP_075574804.1

66. L-Prolinylglycine (Pro-Gly) transport via ABC system (periplasm)
   ATP [cytosol] + H2O [cytosol] + L-Prolinylglycine [periplasm] -> ADP [cytosol] + H+ [cytosol] + Phosphate [cytosol] + L-Prolinylglycine [cytosol]
   Genes: (WP_075573443.1 and WP_075573444.1 and WP_075573445.1 and WP_075574758.1 and WP_075574759.1) or (WP_075573444.1 and WP_075573445.1 and WP_075574755.1 and WP_075574758.1 and WP_075574759.1)

67. Putrescine transport via ABC system (periplasm), EC 3.6.3.31
   ATP [cytosol] + H2O [cytosol] + Putrescine [periplasm] -> ADP [cytosol] + H+ [cytosol] + Phosphate [cytosol] + Putrescine [cytosol]
   Genes: WP_083427789.1

68. Salmochelin S4 transport via ABC system periplasm
   ATP [cytosol] + H2O [cytosol] + Salmochelin-S4 [cytosol] -> ADP [cytosol] + H+ [cytosol] + Phosphate [cytosol] + Salmochelin-S4 [periplasm]
   Genes: WP_075573757.1

69. Uracil transport in via proton symport (periplasm)
   H+ [periplasm] + Uracil [periplasm] -> H+ [cytosol] + Uracil [cytosol]
   Genes: WP_075573940.1

70. Glutathione export via ABC system (cytoplasm to periplasm)
   ATP [cytosol] + Reduced glutathione [cytosol] + H2O [cytosol] -> ADP [cytosol] + H+ [cytosol] + Phosphate [cytosol] + Reduced glutathione [periplasm]
   Genes: WP_075574579.1

71. Reduced glutathione via ABC system (periplasm)
   ATP [cytosol] + H2O [cytosol] + Reduced glutathione [periplasm] -> ADP [cytosol] + Reduced glutathione [cytosol] + H+ [cytosol] + Phosphate [cytosol]
   Genes: (WP_075573442.1 and WP_075573443.1 and WP_075573444.1 and WP_075573816.1) or (WP_075573442.1 and WP_075573443.1 and WP_075573444.1 and WP_075574069.1)

Genes: WP_075573425.1, WP_075573443.1, WP_075573444.1, WP_075573445.1, WP_075574758.1, WP_075574759.1, WP_075574755.1, WP_075574634.1, WP_075573891.1, WP_075574621.1, WP_075574622.1, WP_075574884.1, WP_075574055.1, WP_075574017.1, WP_075573757.1, WP_075574074.1, WP_075574579.1, WP_075573442.1, WP_075573816.1, WP_075574069.1, WP_075574785.1, WP_075574786.1, WP_075574787.1, WP_075574580.1, WP_075573594.1, WP_075573595.1, WP_075573597.1, WP_075574804.1, WP_083427789.1, WP_075573940.1